A KEGG organism pathway
Organism: Moraxella nasovis (Prokaryotes > Bacteria > other Gammaproteobacteria > Moraxella)
The steps and any description are KEGG's general ones. This genome's genes are matched to them by orthology.

Reaction sequence 1 (genes listed for only part of it):
1) Pyruvate => (R)-2-Methylmalate. Reaction R07399. No gene is listed for this step.
2) (R)-2-Methylmalate <=> 2-Methylmaleate. (R)-2-Methylmalate <=> 2-Methylmaleate + H2O (R03896, EC 4.2.1.35). Catalysed by 3-isopropylmalate/(R)-2-methylmalate dehydratase large subunit: leuC (LU293_09660); 3-isopropylmalate/(R)-2-methylmalate dehydratase small subunit: leuD (LU293_09680).
3) 2-Methylmaleate <=> D-erythro-3-Methylmalate. 2-Methylmaleate + H2O <=> D-erythro-3-Methylmalate (R03898, EC 4.2.1.35). Catalysed by 3-isopropylmalate/(R)-2-methylmalate dehydratase large subunit: leuC; 3-isopropylmalate/(R)-2-methylmalate dehydratase small subunit: leuD.
4) D-erythro-3-Methylmalate <=> 2-Oxobutanoate. 2-Oxobutanoate + CO2 + NADH + H+ <=> D-erythro-3-Methylmalate + NAD+ (R00994, EC 1.1.1.85). Catalysed by 3-isopropylmalate dehydrogenase: leuB (LU293_09690).

Further reactions:
- Pyruvate => (S)-2-Acetolactate. (S)-2-Acetolactate + CO2 <=> 2 Pyruvate (R00226, EC 2.2.1.6). Catalysed by acetolactate synthase I/II/III large subunit: LU293_06700; acetolactate synthase I/III small subunit: ilvN (LU293_06705).
- (3S)-Citramalyl-CoA <=> Pyruvate. (3S)-Citramalyl-CoA <=> Acetyl-CoA + Pyruvate (R00237, EC 4.1.3.25). Catalysed by (S)-citramalyl-CoA lyase: LU293_07005.

The pathway described above: C5-Branched dibasic acid metabolism - Moraxella nasovis
KEGG pathway mns00660
Class: Metabolism > Carbohydrate metabolism
